One subsystem of EMBL GEMs Tateyamaria omphalii DOK1 4, a genome-scale metabolic model of Tateyamaria omphalii DOK1 4: 3 reactions and 4 genes.
The model file names no subsystems; reactions are grouped by the subsystem or pathway that their identifiers have in BiGG, VMH, KEGG or MetaCyc, so a group may be only a fragment of its pathway.

1. Alcohol dehydrogenase  glycerol  NADP, EC 1.1.1.72
   D-Glyceraldehyde + H+ + NADPH => Glycerol + NADP+  (cytosol)
   Genes: WP_076626662.1 or WP_083957741.1

2. Dihydroxyacetone kinase, EC 2.7.1.29
   ATP + Dihydroxyacetone => ADP + Dihydroxyacetone phosphate + H+  (cytosol)
   Genes: WP_076626777.1

3. D-Glyceraldehyde dehydrogenase, EC 1.2.1.3
   D-Glyceraldehyde + H2O + NAD+ => (R)-Glycerate + 2 H+ + NADH  (cytosol)
   Genes: WP_076630676.1

Subsystem: Glycerolipid metabolism